# Pentose phosphate pathway - Stomoxys calcitrans (stable fly)
KEGG pathway scac00030
Organism: Stomoxys calcitrans (stable fly) (Eukaryotes > Animals > Insects > Diptera)
Projected from a reference pathway through KEGG orthologs, so not all of it need apply to this organism.
Only part of this genome's gene assignments is listed here.
Class: Metabolism > Carbohydrate metabolism

[Pentose phosphate pathway, oxidative phase, glucose-6P => ribulose-5P (module M00006, complete in this genome)]
Step 1: beta-D-Glucose 6-phosphate => D-Glucono-1,5-lactone 6-phosphate. beta-D-Glucose 6-phosphate + NADP+ <=> D-Glucono-1,5-lactone 6-phosphate + NADPH + H+ (R02736, EC 1.1.1.363, 1.1.1.49). Catalysed by glucose-6-phosphate 1-dehydrogenase: Zw (106082911). Alternatively: beta-D-Glucose 6-phosphate + NAD+ <=> D-Glucono-1,5-lactone 6-phosphate + NADH + H+ (R10907, EC 1.1.1.363). Catalysed by glucose-6-phosphate 1-dehydrogenase: Zw.
Step 2: D-Glucono-1,5-lactone 6-phosphate => 6-Phospho-D-gluconate. D-Glucono-1,5-lactone 6-phosphate + H2O <=> 6-Phospho-D-gluconate (R02035, EC 3.1.1.31). Catalysed by 6-phosphogluconolactonase: 106087556.
Step 3: 6-Phospho-D-gluconate => D-Ribulose 5-phosphate. 6-Phospho-D-gluconate + NADP+ <=> D-Ribulose 5-phosphate + CO2 + NADPH + H+ (R01528, EC 1.1.1.44). Catalysed by 6-phosphogluconate dehydrogenase: Pgd (106093134). Alternatively: 6-Phospho-D-gluconate + NAD+ <=> D-Ribulose 5-phosphate + CO2 + NADH + H+ (R10221, EC 1.1.1.343). Catalysed by 6-phosphogluconate dehydrogenase: Pgd.

[Pentose phosphate pathway, non-oxidative phase, fructose-6P => ribose-5P (module M00007, complete in this genome)]
Step 1: D-Fructose 6-phosphate + D-Glyceraldehyde 3-phosphate <=> D-Erythrose 4-phosphate + D-Xylulose 5-phosphate (R01067, EC 2.2.1.1). Catalysed by transketolase: 106088470.
Step 2: D-Erythrose 4-phosphate + D-Fructose 6-phosphate <=> Sedoheptulose 7-phosphate + D-Glyceraldehyde 3-phosphate. Reaction R08575.
Step 3: Sedoheptulose 7-phosphate + D-Glyceraldehyde 3-phosphate <=> D-Ribose 5-phosphate + D-Xylulose 5-phosphate (R01641, EC 2.2.1.1). Catalysed by transketolase: 106088470.
Step 4: D-Xylulose 5-phosphate <=> D-Ribulose 5-phosphate. D-Ribulose 5-phosphate <=> D-Xylulose 5-phosphate (R01529, EC 5.1.3.1). Catalysed by ribulose-phosphate 3-epimerase: Rpe (106081440).
Step 5: D-Ribulose 5-phosphate <=> D-Ribose 5-phosphate. D-Ribose 5-phosphate <=> D-Ribulose 5-phosphate (R01056, EC 5.3.1.6). Catalysed by ribose 5-phosphate isomerase A: Rpi (106091750).

[Pentose phosphate pathway (Pentose phosphate cycle) (module M00004, partly present)]
Step 1: beta-D-Glucose 6-phosphate => D-Glucono-1,5-lactone 6-phosphate. Reaction R02736 (Zw), as in step 1 of module M00006. Alternatively: Reaction R10907 (Zw), as in step 1 of module M00006.
Step 2: D-Glucono-1,5-lactone 6-phosphate => 6-Phospho-D-gluconate. Reaction R02035 (106087556), as in step 2 of module M00006.
Step 3: 6-Phospho-D-gluconate => D-Ribulose 5-phosphate. Reaction R01528 (Pgd), as in step 3 of module M00006. Alternatively: Reaction R10221 (Pgd), as in step 3 of module M00006.
Step 4: D-Ribulose 5-phosphate <=> D-Xylulose 5-phosphate. Reaction R01529 (Rpe), as in step 4 of module M00007.
Step 5: From the product of step 3: D-Ribulose 5-phosphate <=> D-Ribose 5-phosphate. Reaction R01056 (Rpi), as in step 5 of module M00007.
Step 6: D-Ribose 5-phosphate + D-Xylulose 5-phosphate <=> Sedoheptulose 7-phosphate + D-Glyceraldehyde 3-phosphate. Reaction R01641 (106088470), as in step 3 of module M00007.
Step 7: Sedoheptulose 7-phosphate + D-Glyceraldehyde 3-phosphate <=> D-Erythrose 4-phosphate + D-Fructose 6-phosphate. Reaction R08575.
Step 8: D-Erythrose 4-phosphate + D-Xylulose 5-phosphate <=> D-Fructose 6-phosphate + D-Glyceraldehyde 3-phosphate. Reaction R01067 (106088470), as in step 1 of module M00007.
Step 9: D-Fructose 6-phosphate <=> alpha-D-Glucose 6-phosphate. alpha-D-Glucose 6-phosphate <=> D-Fructose 6-phosphate (R13199, EC 5.3.1.9). Catalysed by glucose-6-phosphate isomerase: Pgi (106095064).
Step 10: alpha-D-Glucose 6-phosphate <=> beta-D-Glucose 6-phosphate (R02739, EC 5.3.1.9). Catalysed by glucose-6-phosphate isomerase: Pgi.

[Further reactions]
* D-Fructose 6-phosphate => D-Fructose 1,6-bisphosphate. ATP + D-Fructose 6-phosphate <=> ADP + D-Fructose 1,6-bisphosphate (R00756, EC 2.7.1.11). Catalysed by 6-phosphofructokinase 1: Pfk (106091046).
* D-Fructose 1,6-bisphosphate <=> D-Glyceraldehyde 3-phosphate. D-Fructose 1,6-bisphosphate <=> Glycerone phosphate + D-Glyceraldehyde 3-phosphate (R01068, EC 4.1.2.13). Catalysed by fructose-bisphosphate aldolase, class I: Ald1 (106087935).
* D-Ribose 5-phosphate <=> 5-Phospho-alpha-D-ribose 1-diphosphate. ATP + D-Ribose 5-phosphate <=> AMP + 5-Phospho-alpha-D-ribose 1-diphosphate (R01049, EC 2.7.6.1). Catalysed by ribose-phosphate pyrophosphokinase: Prps (106084958).
* D-Fructose 1,6-bisphosphate => D-Fructose 6-phosphate. D-Fructose 1,6-bisphosphate + H2O <=> D-Fructose 6-phosphate + Orthophosphate (R00762, EC 3.1.3.11). Catalysed by fructose-1,6-bisphosphatase I: fbp (106081387).
* alpha-D-Glucose 6-phosphate <=> beta-D-Fructose 6-phosphate (R02740, EC 5.3.1.9). Catalysed by glucose-6-phosphate isomerase: Pgi.
* D-Glycerate => 2-Phospho-D-glycerate. D-Glycerate + ATP <=> 2-Phospho-D-glycerate + ADP (R08572, EC 2.7.1.165). Catalysed by glycerate 2-kinase: 106090533.
* D-Ribose <=> D-Ribose 5-phosphate. ATP + D-Ribose <=> ADP + D-Ribose 5-phosphate (R01051, EC 2.7.1.15). Catalysed by ribokinase: 106085144.
* alpha-D-Ribose 1-phosphate <=> D-Ribose 5-phosphate (R01057, EC 5.4.2.2). Catalysed by phosphoglucomutase: Pgm2a (106085271).
* 2-Deoxy-D-ribose 5-phosphate <=> D-Glyceraldehyde 3-phosphate. 2-Deoxy-D-ribose 5-phosphate <=> D-Glyceraldehyde 3-phosphate + Acetaldehyde (R01066, EC 4.1.2.4). Catalysed by deoxyribose-phosphate aldolase: Dera (106086365).
* Deoxyribose <=> 2-Deoxy-D-ribose 5-phosphate. 2-Deoxy-D-ribose 5-phosphate + ADP <=> Deoxyribose + ATP (R02750, EC 2.7.1.15). Catalysed by ribokinase: 106085144.

[Modules complete in this genome]
* PRPP biosynthesis, ribose-5P => PRPP (M00005)
* Pentose phosphate pathway, oxidative phase, glucose-6P => ribulose-5P (M00006)
* Pentose phosphate pathway, non-oxidative phase, fructose-6P => ribose-5P (M00007)
